Organism: Oceanibacterium hippocampi. Proteins placed by automatic annotation (unreviewed entries).

Sub-pathway: D-glyceraldehyde 3-phosphate and glycerone phosphate from D-glucose
Step 2 of 4: glucose-6-phosphate isomerase (EC 5.3.1.9). Genes: pgi (OCH7691_01244, A0A1Y5S6Y1)
  alpha-D-glucose 6-phosphate = beta-D-fructose 6-phosphate [RHEA:11816]
Step 4 of 4: fructose-bisphosphate aldolase (EC 4.1.2.13). Genes: fda (OCH7691_03608, A0A1Y5TV55)
  beta-D-fructose 1,6-bisphosphate = D-glyceraldehyde 3-phosphate + dihydroxyacetone phosphate [RHEA:14729]

Sub-pathway: D-glyceraldehyde 3-phosphate from glycerone phosphate
Step 1 of 1: triose-phosphate isomerase (EC 5.3.1.1). Genes: tpiA (OCH7691_02302, A0A1Y5T238)
  D-glyceraldehyde 3-phosphate = dihydroxyacetone phosphate [RHEA:18585]

Sub-pathway: pyruvate from D-glyceraldehyde 3-phosphate
Step 2 of 5: phosphoglycerate kinase (EC 2.7.2.3). Genes: pgk (OCH7691_03607, A0A1Y5U0E0)
  (2R)-3-phosphoglycerate + ATP = (2R)-3-phospho-glyceroyl phosphate + ADP [RHEA:14801]
Step 3 of 5: phosphoglycerate mutase (2,3-diphosphoglycerate-dependent) (EC 5.4.2.11); phosphoglycerate mutase (2,3-diphosphoglycerate-independent) (EC 5.4.2.12). Genes: gpmI (OCH7691_00221, A0A1Y5RBB5)
  (2R)-2-phosphoglycerate = (2R)-3-phosphoglycerate [RHEA:15901]
Step 4 of 5: phosphopyruvate hydratase (EC 4.2.1.11). Genes: eno (OCH7691_02308, A0A1Y5T3B9)
  (2R)-2-phosphoglycerate = phosphoenolpyruvate + H2O [RHEA:10164]
Step 5 of 5: pyruvate kinase (EC 2.7.1.40). Genes: ttuE (OCH7691_01394, A0A1Y5SAP7)
  pyruvate + ATP = phosphoenolpyruvate + ADP + H(+) [RHEA:18157]

Pathway: glycolysis (carbohydrate degradation) in Oceanibacterium hippocampi.
